Organism: Porphyromonas gingivicanis. Proteins placed by automatic annotation (unreviewed entries).

Sub-pathway: FAD from FMN
Step 1 of 1: FAD synthase (EC 2.7.7.2); riboflavin kinase (EC 2.7.1.26). Genes: HQ36_01025 (A0A0A2G9K3)
  FMN + ATP + H(+) = FAD + diphosphate [RHEA:17237]
  riboflavin + ATP = FMN + ADP + H(+) [RHEA:14357]

Pathway: FAD biosynthesis (cofactor biosynthesis) in Porphyromonas gingivicanis.
